Pyrimidine biosynthesis in Stenotrophomonas maltophilia K279a

Genome GCF_000072485.1 (Gammaproteobacteria); 9 of 10 orthologous groups present.

- PyrB, Asparta (COG0540; Hte carbamoyltransferase, catalytic subunit): SMLT_RS05325 (WP_005412492.1, 316 aa)
- AllB, Dihydroorotase (COG0044; EC 3.5.2.3): SMLT_RS15750 (WP_012480835.1, 448 aa)
  (S)-dihydroorotate + H2O = N-carbamoyl-L-aspartate + H(+)
- PyrD, Dihydroorotate dehydrogenase (COG0167; EC 1.3.5.2): SMLT_RS10230 (WP_005409365.1, 351 aa)
  (S)-dihydroorotate + a quinone = orotate + a quinol
- PyrE, Orotate phosphoribosyltransferase (COG0461; EC 2.4.2.10): SMLT_RS01930 (WP_005407772.1, 219 aa)
  orotidine 5'-phosphate + diphosphate = orotate + 5-phospho-alpha-D-ribose 1-diphosphate
- PyrF, Orotidine-5'-phosphate decarboxylase (COG0284; EC 4.1.1.23): SMLT_RS00435 (WP_005411820.1, 241 aa)
  orotidine 5'-phosphate + H(+) = UMP + CO2
- Adk, Adenylate kinase (COG0563; EC 2.7.4.3): SMLT_RS18520 (WP_012481184.1, 187 aa)
  AMP + ATP = 2 ADP
- PyrH, Uridylate kinase (COG0528; EC 2.7.4.22): SMLT_RS07215 (WP_005408745.1, 242 aa)
  UMP + ATP = UDP + ADP
- Ndk, Nucleoside diphosphate kinase (COG0105; EC 2.7.4.6): SMLT_RS09905 (WP_005409295.1, 141 aa)
  (1) a ribonucleoside 5'-diphosphate + ATP = a ribonucleoside 5'-triphosphate + ADP. (2) a 2'-deoxyribonucleoside 5'-diphosphate + ATP = a 2'-deoxyribonucleoside 5'-triphosphate + ADP
- PyrG, CTP synthase (UTP-ammonia lyase) (COG0504; EC 6.3.4.2): SMLT_RS08240 (WP_005408998.1, 554 aa)
  UTP + L-glutamine + ATP + H2O = CTP + L-glutamate + ADP + phosphate + 2 H(+)
Not found in this genome: PyrC (COG0418)
